EMBL GEMs Pseudooceanicola batsensis HTCC2597: Fatty Acid Degradation
Organism: Pseudooceanicola batsensis HTCC2597
3 reactions and 7 genes.
The model file names no subsystems; reactions are grouped by the subsystem or pathway that their identifiers have in BiGG, VMH, KEGG or MetaCyc, so a group may be only a fragment of its pathway.

reaction | equation | compartment | EC | gene rule | PMID
Acyl-CoA dehydrogenase (butanoyl-CoA) | Crotonoyl-CoA + H+ + NADH => Butanoyl-CoA + NAD+ | cytosol | 1.3.99.2 | WP_007120593.1 or WP_009804547.1 | -
Acyl-CoA dehydrogenase (hexanoyl-CoA) | H+ + Trans-Hex-2-enoyl-CoA + NADH => Hexanoyl-CoA (n-C6:0CoA) + NAD+ | cytosol | 1.3.1.44 | WP_007120593.1 or WP_009804547.1 or WP_009805447.1 | -
Fatty acid  CoA ligase  tetradecanoate | ATP + CoA + Tetradecanoate (n-C14:0) => AMP + Diphosphate + Tetradecanoyl-CoA (n-C14:0CoA) | cytosol | - | WP_009803775.1 or WP_009805365.1 or WP_009805422.1 or WP_009806574.1 | -